Organism: Anaerococcus porci. Proteins placed by automatic annotation (unreviewed entries).

Sub-pathway: UDP from UMP (UMPK route)
Step 1 of 1: UMP kinase (EC 2.7.4.22). Genes: pyrH (FYJ26_01845, A0A6N7VCN6)
  UMP + ATP = UDP + ADP [RHEA:24400]

Pathway: CTP biosynthesis via de novo pathway (pyrimidine metabolism) in Anaerococcus porci.
